A KEGG organism pathway
Organism: Serinus canaria (common canary) (Eukaryotes > Animals > Birds > Passeriformes)
Derived from the reference map by orthology, which does not show that the pathway is active here.

## Interactions and regulation (reference wiring, genes placed by orthology)
L-Glutamate is linked to GRM1/GRM5, GRM2 group (GRM2, GRM3, GRM4, GRM7, GRM8, 115485246 [GRM8]), GRIN3A group (GRIN3A, GRIN3B, GRIN1, GRIN2A, GRIN2B, GRIN2C), GRIA1 group (GRIA1, GRIA2, GRIA3, GRIA4), GRIK1 group (GRIK1, GRIK2, GRIK3, GRIK4) and SLC1A1 group (SLC1A1, SLC1A2, SLC1A3, SLC1A7, 103821866 [SLC1A6], 103821885 [SLC1A7]) (relation type not given).
GRM1/GRM5 activates 103823251 [GNAQ]/103824735 [GNAQ] and GNAS.
103823251 [GNAQ]/103824735 [GNAQ] activates PLCB4/PLCB1/PLCB2.
PLCB4/PLCB1/PLCB2 is linked to PRKCA/PRKCB via Diacylglycerol.
GNAS activates ADCY1 group (ADCY1, ADCY2, ADCY5, ADCY6, ADCY7, ADCY8, ADCY9).
ADCY1 group is linked to PRKACB via 3',5'-Cyclic AMP.
GRM2 group activates GNB5 group (GNB5, GNAI1, GNAI3, GNAI2, GNAO1, GNB1, GNB3, GNG4, GNG5, GNG7, GNG10, GNG13, GNG2, GNG12, GNB4, 103812823 [GNG11]).
GNB5 group inhibits ADCY2 group (ADCY1, ADCY2, ADCY5, ADCY6, ADCY7, ADCY8, ADCY9, GABRR3, GABRR2, GABRR1).
Calcium cation/Sodium cation is linked to GRIN3A group (relation type not given).
Sodium cation is linked to GRIA1 group (relation type not given).
L-Adrenaline/L-Noradrenaline is linked to ADRA1D/ADRA1B/ADRA1A, ADRB1/ADRB2, ADRA2A/103817516 [ADRA2C]/115485332 [ADRA2C] and SLC6A2 (relation type not given).
ADRA1D/ADRA1B/ADRA1A activates GNA11/103823251 [GNAQ]/103824735 [GNAQ].
GNA11/103823251 [GNAQ]/103824735 [GNAQ] activates PLCB4/PLCB1/PLCB2.
ADRA2A/103817516 [ADRA2C]/115485332 [ADRA2C] activates GNB5 group.
GNB5 group inhibits ADCY1 group.
ADRB1/ADRB2 activates GNAS.
L-Adrenaline/L-Noradrenaline is linked to SLC18A2/103824520 [SLC18A1_2] (relation type not given).
Sodium cation/Calcium cation is linked to GRIK1 group (relation type not given).
L-Glutamate is linked to SLC17A8/SLC17A6/103825389 [SLC17A6_7_8] (relation type not given).
Histamine is linked to HRH1, HRH2/103826101 [HRH2] and HRH3 (relation type not given).
HRH3 activates GNB5 group.
HRH2/103826101 [HRH2] activates GNAS.
HRH1 activates GNA11/103823251 [GNAQ]/103824735 [GNAQ].
Histamine is linked to SLC18A2/103824520 [SLC18A1_2] (relation type not given).
4-Aminobutanoate is linked to GABBR2, GABRR3 group (GABRR3, GABRR2, GABRR1, GABRA5, GABRA1, GABRA6, GABRA2, GABRA4, GABRB3, GABRB2, GABRB1, GABRD, GABRG3, GABRG2, GABRG1, GABRP, 103824243 [GABRA], 103824271 [GABRE], 103813900 [GABRP], 103824233 [GABRQ]) and SLC6A1 group (SLC6A1, SLC6A11, SLC6A12, 103820452 [SLC6A1], 103820450 [SLC6A13]) (relation type not given).
GABBR2 activates GNB5 group.
Glycine is linked to GLRA1/GLRB/GLRA3 and SLC6A9/SLC6A5 (relation type not given).
Cl- is linked to GLRA1/GLRB/GLRA3 (relation type not given).
4-Aminobutanoate is linked to SLC32A1/103821950 [SLC32A] (relation type not given).
ATP/ADP/UTP is linked to P2RY2 group (P2RY2, P2RY4, P2RY6, 103818801 [P2RY1]) (relation type not given).
P2RY2 group activates GNA11/103823251 [GNAQ]/103824735 [GNAQ].
Acetylcholine is linked to CHRM3/CHRM5, CHRM2/CHRM4 and CHRNA3 group (CHRNA3, CHRNA4, CHRNA7, CHRNB2, CHRNB4, CHRNA6, 103821221 [CHRNA7]) (relation type not given).
CHRM2/CHRM4 activates GNB5 group.
CHRM3/CHRM5 activates GNA11/103823251 [GNAQ]/103824735 [GNAQ].
Glycine is linked to SLC32A1/103821950 [SLC32A] (relation type not given).
ADP/UDP-glucose is linked to P2RY13/P2RY12/P2RY14 (relation type not given).
P2RY13/P2RY12/P2RY14 activates GNB5 group.
ATP is linked to P2RX1 group (P2RX1, P2RX3, P2RX4, P2RX5, 103818208 [P2RX6]) (relation type not given).
ATP is linked to ADORA3/103822373 [ADORA1] (relation type not given).
ADORA3/103822373 [ADORA1] activates GNAS.
Adenosine is linked to ADORA2A/ADORA2B (relation type not given).
ADORA2A/ADORA2B activates GNB5 group.
Sodium cation/Calcium cation is linked to P2RX1 group (relation type not given).
Sodium cation/Calcium cation is linked to CHRNA3 group (relation type not given).
CHAT is linked to SLC18A3 via Acetylcholine.
POMC activates MC3R/MC4R.
MC3R/MC4R activates GNAS.
ATP is linked to SLC17A9 (relation type not given).
Dopamine is linked to DRD1, DRD5/103814180 [DRD5]/108963590 [DRD5] and DRD2/DRD3/DRD4 (relation type not given).
DRD1 activates 103823251 [GNAQ]/103824735 [GNAQ].
DRD2/DRD3/DRD4 activates GNB5 group.
GNB5 group inhibits ADCY5.
DRD5/103814180 [DRD5]/108963590 [DRD5] activates GNAL/GNAS.
GNAL/GNAS activates ADCY5.
ADCY5 is linked to PRKACB via 3',5'-Cyclic AMP.
Dopamine is linked to SLC18A2/103824520 [SLC18A1_2] (relation type not given).
AGRP inhibits MC3R/MC4R.
POMC activates OGFR group (OGFR, OGFRL1, OPRD1, OPRK1, OPRL1, OPRM1).
OGFR group activates GNB5 group.
PDYN activates OGFR group.
PENK activates OGFR group.
TAC1 activates TACR1.
TACR1 activates GNA11/103823251 [GNAQ]/103824735 [GNAQ].
Serotonin is linked to HTR2B/HTR2C/HTR2A, HTR4 group (HTR4, HTR6, HTR7, 103823091 [HTR7]), HTR1F group (HTR1F, HTR1E, HTR1B, HTR1D, HTR1A, HTR5A, 103814634 [HTR5]), 103819992 [HTR3]/103822829 [HTR3] and SLC6A4/103818291 [SLC6A4] (relation type not given).
HTR1F group activates GNB5 group.
HTR4 group activates GNAS.
HTR2B/HTR2C/HTR2A activates GNA11/103823251 [GNAQ]/103824735 [GNAQ].
TAC1 activates TACR2.
TACR2 activates GNA11/103823251 [GNAQ]/103824735 [GNAQ].
TACR3 activates GNA11/103823251 [GNAQ]/103824735 [GNAQ].
Sodium cation is linked to 103819992 [HTR3]/103822829 [HTR3] (relation type not given).
Serotonin is linked to SLC18A2/103824520 [SLC18A1_2] (relation type not given).

## Genes
CHAT (103814032): choline O-acetyltransferase [K00623; EC 2.3.1.6]
PRKCA (103819765): protein kinase C alpha type isoform X3 [K02677; EC 2.7.11.13]
CHRM2 (103819622): muscarinic acetylcholine receptor M2 [K04130]
CHRM3 (103818527): muscarinic acetylcholine receptor M3 [K04131]
CHRM4 (103826681): muscarinic acetylcholine receptor M4 [K04132]
CHRM5 (103826586): muscarinic acetylcholine receptor M5 [K04133]
ADRA1A (103822708): alpha-1A adrenergic receptor [K04135]
ADRA1B (103817536): alpha-1B adrenergic receptor [K04136]
ADRA1D (103823103): alpha-1D adrenergic receptor [K04137]
ADRA2A (103813826): adrenergic receptor alpha-2A [K04138]
103817516: alpha-2Db adrenergic receptor-like [K04140]
115485332: LOW QUALITY PROTEIN: alpha-2C adrenergic receptor-like [K04140]
ADRB1 (103814126): beta-1 adrenergic receptor [K04141]
ADRB2 (103817524): beta-2 adrenergic receptor [K04142]
DRD1 (103824092): D(1A) dopamine receptor [K04144]
DRD2 (103822980): dopamine receptor D2 [K04145]
DRD3 (103827090): dopamine receptor D3 [K04146]
DRD4 (103822310): dopamine receptor D4 [K04147]
HRH1 (103816939): histamine H1 receptor [K04149]
HRH2 (103817501): histamine H2 receptor [K04150]
103826101: probable G-protein coupled receptor No9 [K04150]
HRH3 (103818872): histamine H3 receptor [K04151]
HTR1F (103818352): 5-hydroxytryptamine receptor 1 [K04153]
HTR1E (103819401): 5-hydroxytryptamine receptor 1 [K04153]
HTR1B (103819649): 5-hydroxytryptamine receptor 1 [K04153]
HTR1D (103822575): 5-hydroxytryptamine receptor 1 [K04153]
HTR1A (103823152): 5-hydroxytryptamine receptor 1 [K04153]
HTR2B (103815365): 5-hydroxytryptamine receptor 2B isoform X1 [K04157]
HTR2C (103816352): 5-hydroxytryptamine receptor 2C [K04157]
HTR2A (103827411): 5-hydroxytryptamine receptor 2A [K04157]
HTR4 (103817535): 5-hydroxytryptamine receptor 4 [K04160]
HTR5A (103813063): 5-hydroxytryptamine receptor 5A [K04161]
103814634: 5-hydroxytryptamine receptor 5B-like [K04161]
HTR6 (103824358): 5-hydroxytryptamine receptor 6 [K04162]
HTR7 (103814182): 5-hydroxytryptamine receptor 7 isoform X1 [K04163]
103823091: 5-hydroxytryptamine receptor 7-like [K04163]
MC3R (103818759): melanocortin 3 receptor [K04201]
MC4R (103819923): melanocortin 4 receptor [K04202]
OPRD1 (103823539): delta-type opioid receptor [K04213]
OPRK1 (103812248): kappa-type opioid receptor [K04214]
OPRM1 (103820582): mu-type opioid receptor [K04215]
OPRL1 (103818707): nociceptin receptor [K04216]
TACR1 (103824657): substance-P receptor [K04222]
TACR2 (103823748): substance-K receptor [K04223]
TACR3 (103826021): neuromedin-K receptor [K04224]
103822373: adenosine receptor A1 [K04265]
ADORA2A (103818244): adenosine receptor A2a [K04266]
ADORA2B (103820144): adenosine receptor A2b [K04267]
ADORA3 (103823324): adenosine receptor A3 [K04268]
P2RY2 (103818396): P2Y purinoceptor 2 [K04269]
103818801: P2Y purinoceptor 1-like [K04270]
P2RY4 (103816430): P2Y purinoceptor 4 [K04271]
P2RY6 (103818395): P2Y purinoceptor 6 [K04272]
P2RY12 (103815253): P2Y purinoceptor 12 [K04298]
P2RY14 (103815563): P2Y purinoceptor 14 [K04299]
PRKACB (103814927): cAMP-dependent protein kinase catalytic subunit beta isoform X1 [K04345; EC 2.7.11.11]
GNG12 (103815078): guanine nucleotide-binding protein G(I)/G(S)/G(O) subunit gamma-12 [K04347]
GNAO1 (103816655): guanine nucleotide-binding protein G(o) subunit alpha isoform X2 [K04534]
GNB1 (103820803): guanine nucleotide-binding protein G(I)/G(S)/G(T) subunit beta-1 [K04536]
GNB4 (103815308): guanine nucleotide-binding protein subunit beta-4 [K04538]
GNB5 (103816188): guanine nucleotide-binding protein subunit beta-5 [K04539]
GNG4 (103818520): guanine nucleotide-binding protein G(I)/G(S)/G(O) subunit gamma-4 [K04541]
GNG5 (103815158): guanine nucleotide-binding protein G(I)/G(S)/G(O) subunit gamma-5 [K04542]
GNG7 (103821958): guanine nucleotide-binding protein G(I)/G(S)/G(O) subunit gamma-7 [K04543]
GNG10 (108963036): guanine nucleotide-binding protein G(I)/G(S)/G(O) subunit gamma-10 [K04545]
103812823: guanine nucleotide-binding protein G(I)/G(S)/G(O) subunit gamma-11 [K04546]
GNG13 (103817581): guanine nucleotide-binding protein G(I)/G(S)/G(O) subunit gamma-13 [K04547]
GRM1 (103818453): metabotropic glutamate receptor 1 [K04603]
GRM5 (103827248): metabotropic glutamate receptor 5 isoform X1 [K04604]
GRM2 (103824297): metabotropic glutamate receptor 2 [K04605]
GRM3 (103813550): metabotropic glutamate receptor 3 [K04606]
GRM4 (103823300): metabotropic glutamate receptor 4 [K04607]
GRM7 (103824151): metabotropic glutamate receptor 7 [K04609]
GRM8 (103813484): metabotropic glutamate receptor 8 [K04610]
115485246: metabotropic glutamate receptor 8 [K04610]
GABBR2 (103815611): gamma-aminobutyric acid type B receptor [K04615]
GNAI1 (103813540): guanine nucleotide-binding protein G(i) subunit alpha-1 [K04630]
GNAI3 (103822350): guanine nucleotide-binding protein G(i) subunit alpha [K04630]
GNAI2 (103824284): guanine nucleotide-binding protein G(i) subunit alpha-2 [K04630]
GNAS (103818880): guanine nucleotide-binding protein G(s) subunit alpha isoform X1 [K04632]
GNAL (103826629): guanine nucleotide-binding protein G(olf) subunit alpha isoform X1 [K04633]
103823251: guanine nucleotide-binding protein G(q) subunit alpha [K04634]
103824735: guanine nucleotide-binding protein G(q) subunit alpha-like [K04634]
GNA11 (103821936): guanine nucleotide-binding protein subunit alpha-11 [K04635]
CHRNA3 (103823168): neuronal acetylcholine receptor subunit alpha-3 isoform X1 [K04805]
CHRNA4 (103818714): neuronal acetylcholine receptor subunit alpha-4 [K04806]
CHRNA6 (103821229): neuronal acetylcholine receptor subunit alpha-6 [K04808]
CHRNA7 (103816170): CHRNA7-FAM7A fusion protein [K04809]
103821221: neuronal acetylcholine receptor subunit alpha-7-like [K04809]
CHRNB2 (103824050): neuronal acetylcholine receptor subunit beta-2 [K04813]
CHRNB4 (103823169): neuronal acetylcholine receptor subunit beta-4 [K04815]
103819992: 5-hydroxytryptamine receptor 3A-like [K04819]
103822829: LOW QUALITY PROTEIN: 5-hydroxytryptamine receptor 3A-like [K04819]
SLC6A1 (103816940): sodium- and chloride-dependent GABA transporter 1 [K05034]
103820452: sodium- and chloride-dependent GABA transporter 1-like isoform X11 [K05034]
SLC6A2 (103816633): sodium-dependent noradrenaline transporter [K05035]
103818291: sodium-dependent serotonin transporter-like isoform X1 [K05037]
SLC6A4 (103820137): sodium-dependent serotonin transporter [K05037]
SLC6A9 (103814965): sodium- and chloride-dependent glycine transporter 1 [K05038]
SLC6A5 (103823616): sodium- and chloride-dependent glycine transporter 2 [K05038]
SLC6A11 (103816941): sodium- and chloride-dependent GABA transporter 3 [K05044]
SLC6A12 (103820451): sodium- and chloride-dependent betaine transporter isoform X1 [K05045]
103820450: LOW QUALITY PROTEIN: sodium- and chloride-dependent GABA transporter 2 [K05046]
GABRA5 (103812338): gamma-aminobutyric acid receptor subunit alpha-5 [K05175]
GABRA1 (103817236): gamma-aminobutyric acid receptor subunit alpha-1 [K05175]
GABRA6 (103817237): gamma-aminobutyric acid receptor subunit alpha-6 [K05175]
103824243: gamma-aminobutyric acid receptor subunit alpha-3 [K05175]
GABRA2 (103825028): gamma-aminobutyric acid receptor subunit alpha-2 [K05175]
GABRA4 (103826172): gamma-aminobutyric acid receptor subunit alpha-4 [K05175]
GABRB3 (103812339): gamma-aminobutyric acid receptor subunit beta-3 [K05181]
GABRB2 (103817462): gamma-aminobutyric acid receptor subunit beta-2 isoform X1 [K05181]
GABRB1 (103825039): gamma-aminobutyric acid receptor subunit beta-1 [K05181]
GABRD (103820806): gamma-aminobutyric acid receptor subunit delta isoform X1 [K05184]
103824271: gamma-aminobutyric acid receptor subunit gamma-4 [K05185]
GABRG3 (103812337): gamma-aminobutyric acid receptor subunit gamma-3 [K05186]
GABRG2 (103817235): gamma-aminobutyric acid receptor subunit gamma-2 [K05186]
GABRG1 (103825018): gamma-aminobutyric acid receptor subunit gamma-1 [K05186]
103813900: gamma-aminobutyric acid receptor subunit pi-like [K05189]
GABRP (103823774): LOW QUALITY PROTEIN: gamma-aminobutyric acid receptor subunit pi [K05189]
GABRR3 (103818371): gamma-aminobutyric acid receptor subunit rho-3 [K05190]
GABRR2 (103819246): gamma-aminobutyric acid receptor subunit rho-2 [K05190]
GABRR1 (103819255): gamma-aminobutyric acid receptor subunit rho-1 [K05190]
103824233: gamma-aminobutyric acid receptor subunit beta-4 isoform X1 [K05192]
GLRA1 (103817322): glycine receptor subunit alpha-1 isoform X1 [K05193]
GLRA3 (103825851): glycine receptor subunit alpha-3 isoform X1 [K05195]
GLRB (103826222): glycine receptor subunit beta [K05196]
GRIA1 (103817323): glutamate receptor 1 isoform X2 [K05197]
GRIA2 (103825953): glutamate receptor 2 isoform X1 [K05198]
GRIA3 (103816389): LOW QUALITY PROTEIN: glutamate receptor 3 [K05199]
GRIA4 (103827287): glutamate receptor 4 isoform X1 [K05200]
GRIK1 (103818441): glutamate receptor ionotropic, kainate 1 [K05201]
GRIK2 (103818901): glutamate receptor ionotropic, kainate 2 [K05202]
GRIK3 (103822639): glutamate receptor ionotropic, kainate 3 [K05203]
GRIK4 (103823050): glutamate receptor ionotropic, kainate 4 [K05204]
GRIN1 (103819186): glutamate receptor ionotropic, NMDA 1 isoform X4 [K05208]
GRIN2A (103817733): glutamate receptor ionotropic, NMDA 2A [K05209]
GRIN2B (103813324): glutamate receptor ionotropic, NMDA 2B [K05210]
GRIN2C (103819989): glutamate receptor ionotropic, NMDA 2C [K05211]
GRIN3A (103821048): LOW QUALITY PROTEIN: glutamate receptor ionotropic, NMDA 3A [K05213]
GRIN3B (103822042): glutamate receptor ionotropic, NMDA 3B [K05214]
P2RX1 (103820059): P2X purinoceptor 1 [K05215]
P2RX3 (103827062): P2X purinoceptor 3 [K05217]
P2RX4 (103818168): P2X purinoceptor 4 [K05218]
P2RX5 (103820151): P2X purinoceptor 5 isoform X1 [K05219]
103818208: P2X purinoceptor 6 [K05221]
POMC (103824789): pro-opiomelanocortin [K05228]
AGRP (103816679): agouti-related protein [K05231]
TAC1 (103812835): tachykinin 1 [K05239]
SLC1A1 (103823847): excitatory amino acid transporter 3 [K05612]
SLC1A2 (103826728): excitatory amino acid transporter 2 isoform X2 [K05613]
SLC1A3 (103821011): excitatory amino acid transporter 1 [K05614]
103821866: excitatory amino acid transporter 4-like [K05617]
SLC1A7 (103815032): excitatory amino acid transporter 5 [K05618]
103821885: excitatory amino acid transporter 5-like [K05618]
103814180: D(1)-like dopamine receptor [K05840]
DRD5 (103826138): D(1B) dopamine receptor [K05840]
108963590: D(1) dopamine receptor-like [K05840]
PLCB4 (103819233): 1-phosphatidylinositol 4,5-bisphosphate phosphodiesterase beta-4 isoform X1 [K05858; EC 3.1.4.11]
PLCB1 (103819309): 1-phosphatidylinositol 4,5-bisphosphate phosphodiesterase beta-1 isoform X1 [K05858; EC 3.1.4.11]
PLCB2 (103822183): 1-phosphatidylinositol 4,5-bisphosphate phosphodiesterase beta-2 isoform X1 [K05858; EC 3.1.4.11]
GNB3 (103827145): guanine nucleotide-binding protein G(I)/G(S)/G(T) subunit beta-3 [K07825]
GNG2 (103826311): guanine nucleotide-binding protein G(I)/G(S)/G(O) subunit gamma-2 [K07826]
ADCY1 (103819377): adenylate cyclase type 1 [K08041; EC 4.6.1.1]
ADCY2 (103815408): adenylate cyclase type 2 [K08042; EC 4.6.1.1]
ADCY5 (103814312): adenylate cyclase type 5 [K08045; EC 4.6.1.1]
ADCY6 (103824610): LOW QUALITY PROTEIN: adenylate cyclase type 6 [K08046; EC 4.6.1.1]
ADCY7 (103816806): adenylate cyclase type 7 [K08047; EC 4.6.1.1]
ADCY8 (103816719): adenylate cyclase type 8 isoform X2 [K08048; EC 4.6.1.1]
ADCY9 (103817765): adenylate cyclase type 9 isoform X1 [K08049; EC 4.6.1.1]
SLC18A2 (103813802): synaptic vesicular amine transporter [K08155]
103824520: LOW QUALITY PROTEIN: chromaffin granule amine transporter [K08155]
P2RY13 (103815565): P2Y purinoceptor 13 [K08388]
SLC17A8 (103813380): vesicular glutamate transporter 3 [K12302]
SLC17A6 (103823614): vesicular glutamate transporter 2 isoform X1 [K12302]
103825389: vesicular glutamate transporter 1-like [K12302]
SLC17A9 (103818866): solute carrier family 17 member 9 isoform X1 [K12303]
SLC5A7 (103812380): high affinity choline transporter 1 [K14387]
103812508: high affinity choline transporter 1-like isoform X1 [K14387]
SLC18A3 (103814217): vesicular acetylcholine transporter [K14636]
SLC32A1 (103818602): vesicular inhibitory amino acid transporter [K15015]
103821950: vesicular inhibitory amino acid transporter-like [K15015]
PDYN (103818688): proenkephalin-B isoform X2 [K15840]
PENK (103812409): proenkephalin-A [K18832]
PRKCB (103817801): protein kinase C beta type [K19662; EC 2.7.11.13]
OGFR (103818723): opioid growth factor receptor [K27951]
OGFRL1 (103822636): opioid growth factor receptor [K27951]

Name of this pathway: Neuroactive ligand signaling - Serinus canaria (common canary)
KEGG pathway scan04082
Class: Environmental Information Processing > Signaling molecules and interaction

Neuroactive ligand signaling is a process where receptors and ligands on the cell membrane initiate intracellular signaling pathways. It plays a crucial role in the development of various brain disorders.
